RNA processing > RNA 3'-end processing > mRNA polyadenylation > poly(A) RNA polymerase activity > poly(A) RNA polymerase regulatory protein
Petunia axillaris, MapMan bin assignment (PLAZA 5.0)

Identifier: 16.3.1.1.2
Parent bin: RNA processing > RNA 3'-end processing > mRNA polyadenylation > poly(A) RNA polymerase activity

Genes assigned to this bin (3):
- Peaxi162Scf01060g00145
- Peaxi162Scf00073g01825
- Peaxi162Scf00295g01128
